# Protein modification > lipidation > Cys-linked prenylation > farnesyl-L-cysteine lyase (FLCY)

Organism: Salvia bowleyana
Source: MapMan bin assignment (PLAZA 5.0)

Genes assigned to this bin (1):
- SalBow2G0549

Identifier: 18.3.2.2
Parent bin: Protein modification > lipidation > Cys-linked prenylation
